A KEGG organism pathway
Organism: Brevibacillus ruminantium (Prokaryotes > Bacteria > Bacilli > Brevibacillus)
The steps and any description are KEGG's general ones. This genome's genes are matched to them by orthology.

[Interactions and regulation (reference wiring, genes placed by orthology)]
- Sulfate/Thiosulfate is linked to the complex of NDK47_14705 [cysA] + cysW + cysT (relation type not given).
- Orthophosphate is linked to the complex of pstB + pstA + pstC + NDK47_03070 [pstS] (relation type not given).
- Tungstate is linked to the complex of NDK47_19420 [tupC] + NDK47_19415 [tupB] + NDK47_19410 [tupA] (relation type not given).
- L-Glutamine is linked to the complex of NDK47_05405 [glnQ] + NDK47_24895 [glnP] (relation type not given).
- 4-Amino-5-hydroxymethyl-2-methylpyrimidine/N-Formyl-4-amino-5-aminomethyl-2-methylpyrimidine is linked to the complex of NDK47_13360 [thiZ] + NDK47_13365 [thiX] + NDK47_13370 [thiY] (relation type not given).
- L-Aspartate/L-Glutamate/L-Glutamine is linked to the complex of NDK47_22940 [peb1A] + NDK47_22930 [peb1B]/NDK47_22935 [peb1B] + NDK47_22945 [peb1C] (relation type not given).
- Sodium cation is linked to the complex of NDK47_03920 [natA] + NDK47_03925 [natB] (relation type not given).
- Spermidine/Putrescine is linked to the complex of NDK47_06830 [potA]/NDK47_20950 [potA] + NDK47_06835 [potB]/NDK47_20955 [potB] + NDK47_06840 [potC]/NDK47_20960 [potC] + NDK47_06845 [potD]/NDK47_10265 [potD]/NDK47_20965 [potD] (relation type not given).
- Fe3+ is linked to the complex of NDK47_02490 [afuC] group (NDK47_02490 [afuC], NDK47_06655 [afuC], NDK47_06975 [afuC], NDK47_22300 [afuC]) + NDK47_02485 [afuB] group (NDK47_02485 [afuB], NDK47_06660 [afuB], NDK47_06965 [afuB], NDK47_10295 [afuB], NDK47_22305 [afuB]) + NDK47_02480 [afuA] group (NDK47_02480 [afuA], NDK47_06650 [afuA], NDK47_06970 [afuA], NDK47_10285 [afuA], NDK47_22310 [afuA]) (relation type not given).
- Molybdate is linked to the complex of NDK47_16050 [modC] + modB + modA (relation type not given).
- L-Cystine is linked to the complex of NDK47_07225 [tcyC] + NDK47_07230 [tcyB] + NDK47_07235 [tcyA]/NDK47_07240 [tcyA] (relation type not given).
- Lipoprotein is linked to NDK47_03020 [lolD] (relation type not given).
- L-Arginine/L-Lysine/L-Histidine is linked to the complex of NDK47_10465 [artP] + NDK47_10470 [artQ]/NDK47_23725 [artQ] + NDK47_10475 [artR] (relation type not given).
- Ciprofloxacin/Norfloxacin/Moxifloxacin is linked to the complex of NDK47_06480 [fluoroquinolone transport system ATP-binding protein] + NDK47_06485 [fluoroquinolone transport system permease protein] + NDK47_06490 [fluoroquinolone transport system permease protein] (relation type not given).
- Maltose/Maltodextrin is linked to ugpC (relation type not given).
- Betaine/Choline/L-Proline is linked to the complex of NDK47_26245 [proV] + NDK47_26240 [proW] + NDK47_26235 [proX] (relation type not given).
- Betaine/Choline/L-Proline is linked to the complex of NDK47_06430 [opuA] + NDK47_06435 [opuBD] + NDK47_06440 [opuC] (relation type not given).
- Galactose oligosaccharide/Cyclomaltodextrin/Maltodextrin is linked to ugpC (relation type not given).
- L-Lysine is linked to the complex of NDK47_26950 [lysY] + NDK47_26955 [lysX2] + NDK47_26960 [lysX1] (relation type not given).
- L-Valine/L-Leucine/L-Isoleucine is linked to the complex of NDK47_03675 [livF] group (NDK47_03675 [livF], NDK47_12295 [livF], NDK47_18865 [livF], NDK47_26670 [livF]) + NDK47_12290 [livG] group (NDK47_12290 [livG], NDK47_03670 [livG], NDK47_18870 [livG], NDK47_26675 [livG]) + NDK47_03665 [livM]/NDK47_18855 [livM]/NDK47_26680 [livM] + NDK47_03660 [livH] group (NDK47_03660 [livH], NDK47_12285 [livH], NDK47_18860 [livH], NDK47_26685 [livH]) + NDK47_03795 [livK] group (NDK47_03795 [livK], NDK47_06290 [livK], NDK47_12280 [livK], NDK47_18875 [livK], NDK47_24475 [livK], NDK47_26665 [livK]) (relation type not given).
- Melibiose/Raffinose/Isomaltotriose is linked to the complex of ugpC + NDK47_03305 [msmG]/NDK47_06740 [msmG]/NDK47_20305 [msmG] + NDK47_03300 [msmF]/NDK47_20310 [msmF] + NDK47_03295 [msmE]/NDK47_06730 [msmE]/NDK47_20315 [msmE] (relation type not given).
- Mannitol/D-Sorbitol is linked to ugpC (relation type not given).
- D-Methionine is linked to the complex of NDK47_02975 [metN]/NDK47_04820 [metN]/NDK47_06110 [metN] + NDK47_02980 [metI]/NDK47_04825 [metI]/NDK47_06115 [metI] + NDK47_02985 [metQ]/NDK47_04830 [metQ]/NDK47_06120 [metQ] (relation type not given).
- Sucrose/Maltose/alpha,alpha-Trehalose is linked to ugpC (relation type not given).
- Oligopeptide is linked to the complex of NDK47_09035 [oppF] group (NDK47_09035 [oppF], NDK47_15560 [oppF], NDK47_18745 [oppF], NDK47_20730 [oppF]) + NDK47_09030 [oppD] group (NDK47_09030 [oppD], NDK47_15565 [oppD], NDK47_18750 [oppD], NDK47_20725 [oppD]) + NDK47_09025 [oppC]/NDK47_15570 [oppC]/NDK47_18755 [oppC] + NDK47_09020 [oppB]/NDK47_15575 [oppB]/NDK47_18760 [oppB] + NDK47_02990 [oppA] group (NDK47_02990 [oppA], NDK47_02995 [oppA], NDK47_03000 [oppA], NDK47_03030 [oppA], NDK47_09040 [oppA], NDK47_15580 [oppA], NDK47_17390 [oppA], NDK47_20490 [oppA]) (relation type not given).
- Dipeptide is linked to NDK47_18775 [dppE] (relation type not given).
- N-Acetyl-D-glucosamine is linked to NDK47_06735 [ngcF] (relation type not given).
- Cellobiose is linked to ugpC (relation type not given).
- alpha-1,5-L-Arabinobiose/alpha-1,5-L-Arabinotriose/alpha-1,5-L-Arabinotetraose is linked to ugpC (relation type not given).
- Chitobiose is linked to ugpC (relation type not given).
- Fe(III)hydroxamate is linked to NDK47_14275 [fhuC] (relation type not given).
- D-Glucose/D-Mannose is linked to ugpC (relation type not given).
- Adenosine/Inosine/Uridine is linked to the complex of NDK47_06805 [bmpA]/NDK47_12240 [bmpA]/NDK47_26040 [bmpA] + NDK47_06790 [nupC]/NDK47_12255 [nupC]/NDK47_26025 [nupC] + NDK47_06800 [nupA]/NDK47_12245 [nupA]/NDK47_26035 [nupA] + NDK47_06795 [nupB]/NDK47_12250 [nupB]/NDK47_26030 [nupB] (relation type not given).
- Zinc cation is linked to the complex of NDK47_00915 [znuC] + NDK47_00920 [znuB] + NDK47_00885 [znuA] (relation type not given).
- Zinc cation/Manganese/Fe2+ is linked to the complex of NDK47_16695 [troB] + NDK47_16705 [troD] + NDK47_16700 [troC] + NDK47_16690 [troA] (relation type not given).
- AI-2/D-Ribose/D-Xylose is linked to the complex of gguA/NDK47_09435 [rbsA] + NDK47_09440 [rbsC]/NDK47_11320 [rbsC] + NDK47_09445 [rbsB]/NDK47_11325 [rbsB]/NDK47_11335 [rbsB] (relation type not given).
- Cobalt ion is linked to the complex of cbiQ + NDK47_05175 [cbiM] + NDK47_05190 [cbiO] + NDK47_05180 [cbiN] (relation type not given).
- Nickel is linked to the complex of cbiQ + NDK47_05175 [cbiM] + NDK47_05190 [cbiO] (relation type not given).
- Biotin is linked to NDK47_21990 [bioY] (relation type not given).
- Biotin is linked to the complex of NDK47_01650 [ecfT]/NDK47_14615 [ecfT] + NDK47_01640 [ecfA1]/NDK47_14625 [ecfA1] + NDK47_21990 [bioY] + NDK47_01645 [ecfA2]/NDK47_14620 [ecfA2] (relation type not given).
- sn-Glycerol 3-phosphate is linked to the complex of NDK47_23605 [ugpC]/NDK47_25995 [ugpC]/NDK47_26565 [ugpC] + NDK47_23595 [ugpE]/NDK47_25985 [ugpE]/NDK47_26550 [ugpE] + NDK47_23600 [ugpA]/NDK47_25990 [ugpA]/NDK47_26555 [ugpA] + NDK47_23615 [ugpB]/NDK47_25980 [ugpB]/NDK47_26560 [ugpB] (relation type not given).

[Genes]
- NDK47_14720: sulfate ABC transporter substrate-binding protein [K23163]
- cysT (NDK47_14715): sulfate ABC transporter permease subunit CysT [K02046]
- cysW (NDK47_14710): sulfate ABC transporter permease subunit CysW [K02047]
- NDK47_14705: sulfate ABC transporter ATP-binding protein [K02045; EC 7.3.2.3]
- NDK47_19410: extracellular solute-binding protein [K05772]
- NDK47_19415: ABC transporter permease [K05773]
- NDK47_19420: phosphate ABC transporter ATP-binding protein [K06857; EC 7.3.2.6]
- NDK47_13370: ABC transporter substrate-binding protein [K15598]
- NDK47_13365: ABC transporter permease [K15599]
- NDK47_13360: ABC transporter ATP-binding protein [K15600]
- modA (NDK47_16040): molybdate ABC transporter substrate-binding protein [K02020]
- modB (NDK47_16045): molybdate ABC transporter permease subunit [K02018]
- NDK47_16050: ATP-binding cassette domain-containing protein [K02017; EC 7.3.2.5]
- NDK47_02480: ABC transporter substrate-binding protein [K02012]
- NDK47_06650: extracellular solute-binding protein [K02012]
- NDK47_06970: ABC transporter substrate-binding protein [K02012]
- NDK47_10285: extracellular solute-binding protein [K02012]
- NDK47_22310: Fe(3+) ABC transporter substrate-binding protein [K02012]
- NDK47_02485: iron ABC transporter permease [K02011]
- NDK47_06660: iron ABC transporter permease [K02011]
- NDK47_06965: iron ABC transporter permease [K02011]
- NDK47_10295: iron ABC transporter permease [K02011]
- NDK47_22305: iron ABC transporter permease [K02011]
- NDK47_02490: ABC transporter ATP-binding protein [K02010; EC 7.2.2.7]
- NDK47_06655: ABC transporter ATP-binding protein [K02010; EC 7.2.2.7]
- NDK47_06975: ABC transporter ATP-binding protein [K02010; EC 7.2.2.7]
- NDK47_22300: ABC transporter ATP-binding protein [K02010; EC 7.2.2.7]
- NDK47_06845: spermidine/putrescine ABC transporter substrate-binding protein [K11069]
- NDK47_10265: spermidine/putrescine ABC transporter substrate-binding protein [K11069]
- NDK47_20965: spermidine/putrescine ABC transporter substrate-binding protein [K11069]
- NDK47_06840: ABC transporter permease [K11070]
- NDK47_20960: ABC transporter permease subunit [K11070]
- NDK47_06835: ABC transporter permease [K11071]
- NDK47_20955: ABC transporter permease [K11071]
- NDK47_06830: ABC transporter ATP-binding protein [K11072; EC 7.6.2.11]
- NDK47_20950: ABC transporter ATP-binding protein [K11072; EC 7.6.2.11]
- NDK47_26235: glycine/betaine ABC transporter [K02002]
- NDK47_26240: proline/glycine betaine ABC transporter permease [K02001]
- NDK47_26245: glycine betaine/L-proline ABC transporter ATP-binding protein [K02000; EC 7.6.2.9]
- NDK47_06440: glycine/betaine ABC transporter substrate-binding protein [K05845]
- NDK47_06435: ABC transporter permease [K05846]
- NDK47_06430: betaine/proline/choline family ABC transporter ATP-binding protein [K05847; EC 7.6.2.9]
- ugpC (NDK47_16750): sn-glycerol-3-phosphate ABC transporter ATP-binding protein UgpC [K10112; EC 7.5.2.-]
- NDK47_03295: extracellular solute-binding protein [K10117]
- NDK47_06730: extracellular solute-binding protein [K10117]
- NDK47_20315: extracellular solute-binding protein [K10117]
- NDK47_03300: sugar ABC transporter permease [K10118]
- NDK47_20310: sugar ABC transporter permease [K10118]
- NDK47_03305: carbohydrate ABC transporter permease [K10119]
- NDK47_06740: carbohydrate ABC transporter permease [K10119]
- NDK47_20305: carbohydrate ABC transporter permease [K10119]
- NDK47_06735: sugar ABC transporter permease [K10201]
- NDK47_06805: BMP family ABC transporter substrate-binding protein [K07335]
- NDK47_12240: BMP family ABC transporter substrate-binding protein [K07335]
- NDK47_26040: BMP family protein [K07335]
- NDK47_06795: ABC transporter permease [K23535]
- NDK47_12250: ABC transporter permease [K23535]
- NDK47_26030: ABC transporter permease [K23535]
- NDK47_06790: ABC transporter permease [K23536]
- NDK47_12255: ABC transporter permease [K23536]
- NDK47_26025: ABC transporter permease [K23536]
- NDK47_06800: ABC transporter ATP-binding protein [K23537]
- NDK47_12245: ABC transporter ATP-binding protein [K23537]
- NDK47_26035: ABC transporter ATP-binding protein [K23537]
- NDK47_09445: substrate-binding domain-containing protein [K10439]
- NDK47_11325: sugar ABC transporter substrate-binding protein [K10439]
- NDK47_11335: sugar ABC transporter substrate-binding protein [K10439]
- NDK47_09440: ribose ABC transporter permease [K10440]
- NDK47_11320: ABC transporter permease [K10440]
- NDK47_09435: sugar ABC transporter ATP-binding protein [K10441; EC 7.5.2.7]
- gguA (NDK47_11315): sugar ABC transporter ATP-binding protein [K10441; EC 7.5.2.7]
- rbsD (NDK47_09450): D-ribose pyranase [K06726; EC 5.4.99.62]
- NDK47_23615: extracellular solute-binding protein [K05813]
- NDK47_25980: ABC transporter substrate-binding protein [K05813]
- NDK47_26560: extracellular solute-binding protein [K05813]
- NDK47_23600: sugar ABC transporter permease [K05814]
- NDK47_25990: sugar ABC transporter permease [K05814]
- NDK47_26555: sugar ABC transporter permease [K05814]
- NDK47_23595: carbohydrate ABC transporter permease [K05815]
- NDK47_25985: carbohydrate ABC transporter permease [K05815]
- NDK47_26550: carbohydrate ABC transporter permease [K05815]
- NDK47_23605: ABC transporter ATP-binding protein [K05816; EC 7.6.2.10]
- NDK47_25995: ABC transporter ATP-binding protein [K05816; EC 7.6.2.10]
- NDK47_26565: ABC transporter ATP-binding protein [K05816; EC 7.6.2.10]
- NDK47_03070: phosphate ABC transporter substrate-binding protein [K02040]
- pstC (NDK47_03075): phosphate ABC transporter permease subunit PstC [K02037]
- pstA (NDK47_03080): phosphate ABC transporter permease PstA [K02038]
- pstB (NDK47_03085): phosphate ABC transporter ATP-binding protein PstB [K02036; EC 7.3.2.1]
- pstB (NDK47_03095): phosphate ABC transporter ATP-binding protein PstB [K02036; EC 7.3.2.1]
- NDK47_24895: amino acid ABC transporter permease [K10037]
- NDK47_05405: amino acid ABC transporter ATP-binding protein [K10038; EC 7.4.2.1]
- NDK47_22940: transporter substrate-binding domain-containing protein [K10039]
- NDK47_22930: amino acid ABC transporter permease [K10040]
- NDK47_22935: amino acid ABC transporter permease [K10040]
- NDK47_22945: amino acid ABC transporter ATP-binding protein [K10041; EC 7.4.2.1]
- NDK47_07235: amino acid ABC transporter substrate-binding protein [K02424]
- NDK47_07240: transporter substrate-binding domain-containing protein [K02424]
- NDK47_07230: amino acid ABC transporter permease [K10009]
- NDK47_07225: amino acid ABC transporter ATP-binding protein [K10010; EC 7.4.2.1]
- NDK47_10465: transporter substrate-binding domain-containing protein [K23059]
- NDK47_10470: amino acid ABC transporter permease [K17077]
- NDK47_23725: amino acid ABC transporter permease [K17077]
- NDK47_10475: amino acid ABC transporter ATP-binding protein [K23060; EC 7.4.2.1]
- NDK47_26960: transporter substrate-binding domain-containing protein [K17073]
- NDK47_26955: amino acid ABC transporter permease [K17074]
- NDK47_26950: amino acid ABC transporter ATP-binding protein [K17076]
- NDK47_03795: branched-chain amino acid ABC transporter substrate-binding protein [K01999]
- NDK47_06290: branched-chain amino acid ABC transporter substrate-binding protein [K01999]
- NDK47_12280: ABC transporter substrate-binding protein [K01999]
- NDK47_18875: substrate-binding domain-containing protein [K01999]
- NDK47_24475: branched-chain amino acid ABC transporter substrate-binding protein [K01999]
- NDK47_26665: ABC transporter substrate-binding protein [K01999]
- NDK47_03660: branched-chain amino acid ABC transporter permease [K01997]
- NDK47_12285: branched-chain amino acid ABC transporter permease [K01997]
- NDK47_18860: branched-chain amino acid ABC transporter permease [K01997]
- NDK47_26685: branched-chain amino acid ABC transporter permease [K01997]
- NDK47_03665: branched-chain amino acid ABC transporter permease [K01998]
- NDK47_12290: branched-chain amino acid ABC transporter ATP-binding protein/permease [K01995]
- NDK47_18855: branched-chain amino acid ABC transporter permease [K01998]
- NDK47_26680: branched-chain amino acid ABC transporter permease [K01998]
- NDK47_03670: ABC transporter ATP-binding protein [K01995]
- NDK47_18870: ABC transporter ATP-binding protein [K01995]
- NDK47_26675: ABC transporter ATP-binding protein [K01995]
- NDK47_03675: ABC transporter ATP-binding protein [K01996]
- NDK47_12295: ABC transporter ATP-binding protein [K01996]
- NDK47_18865: ABC transporter ATP-binding protein [K01996]
- NDK47_26670: ABC transporter ATP-binding protein [K01996]
- NDK47_02985: MetQ/NlpA family ABC transporter substrate-binding protein [K02073]
- NDK47_04830: MetQ/NlpA family ABC transporter substrate-binding protein [K02073]
- NDK47_06120: MetQ/NlpA family ABC transporter substrate-binding protein [K02073]
- NDK47_02980: ABC transporter permease [K02072]
- NDK47_04825: ABC transporter permease [K02072]
- NDK47_06115: ABC transporter permease [K02072]
- NDK47_02975: methionine ABC transporter ATP-binding protein [K02071]
- NDK47_04820: methionine ABC transporter ATP-binding protein [K02071]
- NDK47_06110: ATP-binding cassette domain-containing protein [K02071]
- NDK47_02990: peptide ABC transporter substrate-binding protein [K15580]
- NDK47_02995: peptide ABC transporter substrate-binding protein [K15580]
- NDK47_03000: peptide ABC transporter substrate-binding protein [K15580]
- NDK47_03030: peptide ABC transporter substrate-binding protein [K15580]
- NDK47_09040: peptide ABC transporter substrate-binding protein [K15580]
- NDK47_15580: peptide ABC transporter substrate-binding protein [K15580]
- NDK47_17390: peptide ABC transporter substrate-binding protein [K15580]
- NDK47_20490: peptide ABC transporter substrate-binding protein [K15580]
- NDK47_09020: ABC transporter permease [K15581]
- NDK47_15575: ABC transporter permease [K15581]
- NDK47_18760: ABC transporter permease [K15581]
- NDK47_09025: ABC transporter permease [K15582]
- NDK47_15570: ABC transporter permease [K15582]
- NDK47_18755: ABC transporter permease [K15582]
- NDK47_09030: ABC transporter ATP-binding protein [K15583]
- NDK47_15565: ABC transporter ATP-binding protein [K15583]
- NDK47_18750: ABC transporter ATP-binding protein [K15583]
- NDK47_20725: ABC transporter ATP-binding protein [K15583]
- NDK47_09035: dipeptide ABC transporter ATP-binding protein [K10823]
- NDK47_15560: ATP-binding cassette domain-containing protein [K10823]
- NDK47_18745: ATP-binding cassette domain-containing protein [K10823]
- NDK47_20730: ATP-binding cassette domain-containing protein [K10823]
- NDK47_18775: peptide ABC transporter substrate-binding protein [K16199]
- NDK47_14275: ABC transporter ATP-binding protein [K10829; EC 7.2.2.16]
- NDK47_00885: zinc ABC transporter substrate-binding protein [K09815]
- NDK47_00920: metal ABC transporter permease [K09816]
- NDK47_00915: metal ABC transporter ATP-binding protein [K09817; EC 7.2.2.20]
- NDK47_16690: zinc ABC transporter substrate-binding protein [K11707]
- NDK47_16700: metal ABC transporter permease [K11708]
- NDK47_16705: metal ABC transporter permease [K11709]
- NDK47_16695: metal ABC transporter ATP-binding protein [K11710; EC 7.2.2.5]
- NDK47_05180: energy-coupling factor ABC transporter substrate-binding protein [K02009]
- NDK47_05175: energy-coupling factor ABC transporter permease [K02007]
- cbiQ (NDK47_05185): cobalt ECF transporter T component CbiQ [K02008]
- NDK47_05190: energy-coupling factor ABC transporter ATP-binding protein [K02006]
- NDK47_21990: biotin transporter BioY [K03523]
- NDK47_01650: energy-coupling factor transporter transmembrane protein EcfT [K16785]
- NDK47_14615: energy-coupling factor transporter transmembrane protein EcfT [K16785]
- NDK47_01640: energy-coupling factor transporter ATPase [K16786; EC 7.-.-.-]
- NDK47_14625: energy-coupling factor transporter ATPase [K16786; EC 7.-.-.-]
- NDK47_01645: energy-coupling factor transporter ATPase [K16787; EC 7.-.-.-]
- NDK47_14620: energy-coupling factor transporter ATPase [K16787; EC 7.-.-.-]
- NDK47_03925: ABC transporter permease [K09696]
- NDK47_03920: ATP-binding cassette domain-containing protein [K09697; EC 7.2.2.4]
- NDK47_23655: ABC transporter permease [K20460]
- NDK47_23650: ABC transporter permease [K20461]
- NDK47_23660: ABC transporter ATP-binding protein [K20459]
- NDK47_03020: ABC transporter ATP-binding protein [K09810; EC 7.6.2.-]
- NDK47_06490: hypothetical protein [K16905]
- NDK47_06485: ABC transporter permease [K16906]
- NDK47_06480: ABC transporter ATP-binding protein [K16907; EC 7.6.2.-]
- NDK47_00445: ABC transporter permease [K19341]
- NDK47_17410: ABC transporter ATP-binding protein [K19340]
- ftsX (NDK47_24725): permease-like cell division protein FtsX [K09811]
- ftsE (NDK47_24730): cell division ATP-binding protein FtsE [K09812]
- NDK47_18155: ABC transporter ATP-binding protein [K16921]
- NDK47_05385: ABC transporter transmembrane domain-containing protein [K18889]
- NDK47_05390: ABC transporter ATP-binding protein/permease [K18890]
- NDK47_07705: ABC transporter ATP-binding protein/permease [K18104; EC 7.6.2.2]
- NDK47_00425: ABC transporter ATP-binding protein/permease [K18887]
- NDK47_00430: ABC transporter ATP-binding protein/permease [K18888]
- abc-f (NDK47_00055): ABC-F type ribosomal protection protein [K18231]
- NDK47_05400: Lsa family ABC-F type ribosomal protection protein [K19350]

Name of this pathway: ABC transporters - Brevibacillus ruminantium
KEGG pathway brum02010
Class: Environmental Information Processing > Membrane transport
